(R)-pantothenate biosynthesis in Actinokineospora bangkokensis

Class: Cofactor biosynthesis. Proteins placed by automatic annotation (unreviewed entries).

Sub-pathway: (R)-pantoate from 3-methyl-2-oxobutanoate
Step 1 of 2: 3-methyl-2-oxobutanoate hydroxymethyltransferase (EC 2.1.2.11). Genes: panB (BJP25_04375, A0A1Q9LDU1)
  (6R)-5,10-methylene-5,6,7,8-tetrahydrofolate + 3-methyl-2-oxobutanoate + H2O = 2-dehydropantoate + (6S)-5,6,7,8-tetrahydrofolate [RHEA:11824]
Step 2 of 2: 2-dehydropantoate 2-reductase (EC 1.1.1.169). Genes: BJP25_19345 (A0A1Q9LL62)
  (R)-pantoate + NADP(+) = 2-dehydropantoate + NADPH + H(+) [RHEA:16233]

Sub-pathway: beta-alanine from L-aspartate
Step 1 of 1: aspartate 1-decarboxylase (EC 4.1.1.11). Genes: panD (BJP25_01645, A0A1Q9LCL9)
  L-aspartate + H(+) = beta-alanine + CO2 [RHEA:19497]

Sub-pathway: (R)-pantothenate from (R)-pantoate and beta-alanine
Step 1 of 1: pantoate--beta-alanine ligase (AMP-forming) (EC 6.3.2.1). Genes: panC (BJP25_01640, A0A1Q9LCJ7)
  (R)-pantoate + beta-alanine + ATP = (R)-pantothenate + AMP + diphosphate + H(+) [RHEA:10912]
